D-glycero-D-manno-heptose 7-phosphate biosynthesis in Neisseria canis

Class: Carbohydrate biosynthesis. Proteins placed by automatic annotation (unreviewed entries).

Sub-pathway: D-glycero-alpha-D-manno-heptose 7-phosphate and D-glycero-beta-D-manno-heptose 7-phosphate from sedoheptulose 7-phosphate
Step 1 of 1: D-sedoheptulose-7-phosphate isomerase (EC 5.3.1.28). Genes: gmhA (NCTC10296_02349, A0A448DB99)
  2 D-sedoheptulose 7-phosphate = D-glycero-alpha-D-manno-heptose 7-phosphate + D-glycero-beta-D-manno-heptose 7-phosphate [RHEA:27489]
